Organism: Amycolatopsis panacis. Proteins placed by automatic annotation (unreviewed entries).

Sub-pathway: AMP from IMP
Step 1 of 2: adenylosuccinate synthase (EC 6.3.4.4). Genes: purA (D5S19_17430, A0A419I2Z4)
  IMP + L-aspartate + GTP = N(6)-(1,2-dicarboxyethyl)-AMP + GDP + phosphate + 2 H(+) [RHEA:15753]
Step 2 of 2: adenylosuccinate lyase (EC 4.3.2.2). Genes: D5S19_17555 (A0A419I323)
  (2S)-2-[5-amino-1-(5-phospho-beta-D-ribosyl)imidazole-4-carboxamido]succinate = 5-amino-1-(5-phospho-beta-D-ribosyl)imidazole-4-carboxamide + fumarate [RHEA:23920]
  N(6)-(1,2-dicarboxyethyl)-AMP = fumarate + AMP [RHEA:16853]

Pathway: AMP biosynthesis via de novo pathway (purine metabolism) in Amycolatopsis panacis.
